One subsystem of EMBL GEMs Dechloromonas denitrificans ATCC BAA 841, a genome-scale metabolic model of Dechloromonas denitrificans ATCC BAA 841: 5 reactions and 3 genes.
The model file names no subsystems; reactions are grouped by the subsystem or pathway that their identifiers have in BiGG, VMH, KEGG or MetaCyc, so a group may be only a fragment of its pathway.

1. 4 hydroxybenzoate NADPHoxygen oxidoreductase  3 hydroxylating, EC 1.14.13.33
   4-Hydroxybenzoate + H+ + Nicotinamide adenine dinucleotide phosphate - reduced + O2 => H2O + Nicotinamide adenine dinucleotide phosphate + 3,4-Dihydroxybenzoate  (cytosol)

2. Protocatechuate 3 4 dioxygenase, EC 1.13.11.3
   O2 + 3,4-Dihydroxybenzoate => 2 H+ + Cis,cis-Butadiene-1,2,4-tricarboxylate  (cytosol)

3. MUCCY kt, EC 5.5.1.2
   H+ + Cis,cis-Butadiene-1,2,4-tricarboxylate => 4-Carboxymuconolactone  (cytosol)

4. 4CMLCL kt, EC 4.1.1.44
   H+ + 4-Carboxymuconolactone => CO2 + 5-Oxo-4,5-dihydrofuran-2-acetate  (cytosol)
   Genes: WP_066884707.1

5. 3-oxoadipate enol-lactone hydrolase, EC 3.1.1.24
   H2O + 5-Oxo-4,5-dihydrofuran-2-acetate => H+ + 3-Oxoadipate  (cytosol)
   Genes: WP_066880419.1 or WP_066882951.1

Genes: WP_066884707.1, WP_066880419.1, WP_066882951.1

Subsystem: Aromatic Compounds Degradation, B Ketoadipate pathway